# Protein homeostasis > ubiquitin-proteasome system > ubiquitin-fold protein deconjugation > ubiquitin deconjugation > UBP deubiquitinase activities > deubiquitinase (UBP1-2)

Organism: Eragrostis curvula
Source: MapMan bin assignment (PLAZA 5.0)

Genes assigned to this bin (3):
- EJB05_10241
- EJB05_42231
- EJB05_48094

Identifier: 19.2.3.1.1.1
Parent bin: Protein homeostasis > ubiquitin-proteasome system > ubiquitin-fold protein deconjugation > ubiquitin deconjugation > UBP deubiquitinase activities
